# Cfap74
Organism: Rattus norvegicus (translated from human by orthology)
Evidence: text mining, prediction, high-throughput screens or automatic expansion of pathway diagrams; not curated as such by hand
Identifier: A0A8I6AGS2

Text-mined or predicted regulation:
1. A0A8I5ZMQ8 regulates transcription of Cfap74 [PAZAR, DoRothEA confidence D; PMID 20219941, 21795385]
2. Ets1 regulates transcription of Cfap74 [PAZAR, DoRothEA confidence D; PMID 20019798]
3. Hnf4a regulates transcription of Cfap74 [PAZAR, DoRothEA confidence D; PMID 21646355]
4. Mitf regulates transcription of Cfap74 [PAZAR, DoRothEA confidence D; PMID 21258399]
5. Transcription factors without a cited paper, each regulates transcription of Cfap74: A6HL66, Atf7, Grhl2, Hsf1, Mbd1, Nr2f1, Prdm14, Setdb1, Thap1, Tp63, Zfp263 [ReMap, DoRothEA confidence D]; A6JL80, Egr1, Esr1, Foxa1, Runx1 [PAZAR, DoRothEA confidence D]; Ep300 [ENCODE-proximal]